MapMan bin: RNA processing > pre-mRNA splicing > U2-type-intron-specific major spliceosome > U2 small nuclear ribonucleoprotein particle (snRNP) > pre-mRNA splicing factor (SF1)
Species: Oryza sativa ssp. indica
Database: MapMan bin assignment (PLAZA 5.0)
Identifier: 16.2.1.2.9
Parent bin: RNA processing > pre-mRNA splicing > U2-type-intron-specific major spliceosome > U2 small nuclear ribonucleoprotein particle (snRNP)

Genes assigned to this bin (1):
- OsR498G0408414500.01
